Arginine and proline metabolism - Deinococcus irradiatisoli
KEGG pathway dez00330
Organism: Deinococcus irradiatisoli (Prokaryotes > Bacteria > Deinococcota > Deinococcus)
Projected from a reference pathway through KEGG orthologs, so not all of it need apply to this organism.
Class: Metabolism > Amino acid metabolism

Proline biosynthesis, glutamate => proline (module M00015, complete in this genome):
1) L-Glutamate => L-Glutamyl 5-phosphate. ATP + L-Glutamate <=> ADP + L-Glutamyl 5-phosphate (R00239, EC 2.7.2.11). Catalysed by glutamate 5-kinase: proB (DKM44_06245).
2) L-Glutamyl 5-phosphate => L-Glutamate 5-semialdehyde. L-Glutamate 5-semialdehyde + Orthophosphate + NADP+ <=> L-Glutamyl 5-phosphate + NADPH + H+ (R03313, EC 1.2.1.41). Catalysed by glutamate-5-semialdehyde dehydrogenase: DKM44_05750.
3) L-Glutamate 5-semialdehyde <=> (S)-1-Pyrroline-5-carboxylate. L-Glutamate 5-semialdehyde <=> (S)-1-Pyrroline-5-carboxylate + H2O (R03314). Non-enzymatic.
4) (S)-1-Pyrroline-5-carboxylate <=> L-Proline. L-Proline + NADP+ <=> (S)-1-Pyrroline-5-carboxylate + NADPH + H+ (R01251, EC 1.5.1.2). Catalysed by pyrroline-5-carboxylate reductase: proC (DKM44_07635).

Proline degradation, proline => glutamate (module M00970, complete in this genome):
1) L-Proline => (S)-1-Pyrroline-5-carboxylate. L-Proline + Quinone <=> (S)-1-Pyrroline-5-carboxylate + Hydroquinone (R01253, EC 1.5.5.2). Catalysed by proline dehydrogenase: DKM44_06155.
2) (S)-1-Pyrroline-5-carboxylate <=> L-Glutamate 5-semialdehyde. L-Glutamate 5-semialdehyde <=> (S)-1-Pyrroline-5-carboxylate + H2O (R03314). Non-enzymatic.
3) L-Glutamate 5-semialdehyde => L-Glutamate. L-Glutamate 5-semialdehyde + NADP+ + H2O <=> L-Glutamate + NADPH + H+ (R13148, EC 1.2.1.88). Catalysed by 1-pyrroline-5-carboxylate dehydrogenase: pruA (DKM44_06165), DKM44_08565.

Further reactions:
  L-Arginine => Agmatine. L-Arginine <=> Agmatine + CO2 (R00566, EC 4.1.1.19). Catalysed by arginine decarboxylase: DKM44_06965.
  N4-Acetylaminobutanal => 4-Acetamidobutanoate. N4-Acetylaminobutanal + NAD+ + H2O <=> 4-Acetamidobutanoate + NADH + H+ (R05050, EC 1.2.1.3). Catalysed by aldehyde dehydrogenase (NAD+): DKM44_06720.
  (S)-1-Pyrroline-5-carboxylate <=> L-Proline. L-Proline + NAD+ <=> (S)-1-Pyrroline-5-carboxylate + NADH + H+ (R01248, EC 1.5.1.2). Catalysed by pyrroline-5-carboxylate reductase: proC.
  L-Arginine => L-Ornithine. L-Arginine + H2O <=> L-Ornithine + Urea (R00551, EC 3.5.3.1). Catalysed by arginase: rocF (DKM44_12110).
  N(omega)-Hydroxyarginine => Nitric oxide. 2 N(omega)-Hydroxyarginine + Reduced flavodoxin + 2 Oxygen <=> 2 L-Citrulline + 2 Nitric oxide + Oxidized flavodoxin + 2 H2O (R11713, EC 1.14.14.47). Catalysed by nitric-oxide synthase, bacterial: DKM44_03340.
  4-Guanidinobutanamide => 4-Guanidinobutanoate. 4-Guanidinobutanamide + H2O <=> 4-Guanidinobutanoate + Ammonia (R03180, EC 3.5.1.4). Catalysed by amidase: DKM44_00560, DKM44_04640, DKM44_14250.
  L-Arginine => N(omega)-Hydroxyarginine. 2 L-Arginine + 2 Reduced flavodoxin + 2 Oxygen <=> 2 N(omega)-Hydroxyarginine + 2 Oxidized flavodoxin + 2 H2O (R11712, EC 1.14.14.47). Catalysed by nitric-oxide synthase, bacterial: DKM44_03340.
  Agmatine => N-Carbamoylputrescine. Agmatine + H2O <=> N-Carbamoylputrescine + Ammonia (R01416, EC 3.5.3.12). Catalysed by agmatine deiminase: DKM44_14670.
  N-Carbamoylputrescine => Putrescine. N-Carbamoylputrescine + H2O <=> Putrescine + CO2 + Ammonia (R01152, EC 3.5.1.53). Catalysed by N-carbamoylputrescine amidase: aguB (DKM44_14610).
  4-Aminobutyraldehyde => 4-Aminobutanoate. 4-Aminobutyraldehyde + NADP+ + H2O <=> 4-Aminobutanoate + NADPH + H+ (R01986, EC 1.2.1.3). Catalysed by aldehyde dehydrogenase (NAD+): DKM44_06720.
  4-Aminobutyraldehyde => 4-Aminobutanoate. 4-Aminobutyraldehyde + NAD+ + H2O <=> 4-Aminobutanoate + NADH + H+ (R02549, EC 1.2.1.3). Catalysed by aldehyde dehydrogenase (NAD+): DKM44_06720.
  Agmatine => N1-[(S)-3-amino-3-carboxypropyl]agmatine. N1-[(S)-3-amino-3-carboxypropyl]agmatine + NADP+ + H2O <=> Agmatine + L-Aspartate 4-semialdehyde + NADPH + H+ (R13291, EC 1.5.1.55). Catalysed by carboxyaminopropylagmatine dehydrogenase: DKM44_04355.
  N1-[(S)-3-amino-3-carboxypropyl]agmatine => N1-(3-Aminopropyl)agmatine. N1-[(S)-3-amino-3-carboxypropyl]agmatine <=> N1-(3-Aminopropyl)agmatine + CO2 (R13284, EC 4.1.1.127). Catalysed by carboxyaminopropylagmatine decarboxylase: nspC (DKM44_05710).
  L-Glutamate 5-semialdehyde => L-Glutamate. L-Glutamate 5-semialdehyde + NAD+ + H2O <=> L-Glutamate + NADH + H+ (R00245, EC 1.2.1.88). Catalysed by 1-pyrroline-5-carboxylate dehydrogenase: pruA, DKM44_08565.
  (S)-1-Pyrroline-5-carboxylate => L-Glutamate. (S)-1-Pyrroline-5-carboxylate + NAD+ + 2 H2O <=> L-Glutamate + NADH + H+ (R00707, EC 1.2.1.88). Catalysed by 1-pyrroline-5-carboxylate dehydrogenase: pruA, DKM44_08565.
  L-1-Pyrroline-3-hydroxy-5-carboxylate => Hydroxyproline. Hydroxyproline + NAD+ <=> L-1-Pyrroline-3-hydroxy-5-carboxylate + NADH + H+ (R03291, EC 1.5.1.2). Catalysed by pyrroline-5-carboxylate reductase: proC.
  L-1-Pyrroline-3-hydroxy-5-carboxylate => Hydroxyproline. Hydroxyproline + NADP+ <=> L-1-Pyrroline-3-hydroxy-5-carboxylate + NADPH + H+ (R03293, EC 1.5.1.2). Catalysed by pyrroline-5-carboxylate reductase: proC.
  L-4-Hydroxyglutamate semialdehyde => L-erythro-4-Hydroxyglutamate. L-erythro-4-Hydroxyglutamate + NADH + H+ <=> L-4-Hydroxyglutamate semialdehyde + NAD+ + H2O (R05051, EC 1.2.1.88). Catalysed by 1-pyrroline-5-carboxylate dehydrogenase: pruA, DKM44_08565.
  L-erythro-4-Hydroxyglutamate => (4R)-4-Hydroxy-2-oxoglutarate. L-erythro-4-Hydroxyglutamate + 2-Oxoglutarate <=> (4R)-4-Hydroxy-2-oxoglutarate + L-Glutamate (R05052, EC 2.6.1.1). Catalysed by aspartate aminotransferase: DKM44_06235.
  L-1-Pyrroline-3-hydroxy-5-carboxylate => L-erythro-4-Hydroxyglutamate. L-1-Pyrroline-3-hydroxy-5-carboxylate + NAD+ + 2 H2O <=> L-erythro-4-Hydroxyglutamate + NADH + H+ (R04444, EC 1.2.1.88). Catalysed by 1-pyrroline-5-carboxylate dehydrogenase: pruA, DKM44_08565.
  L-1-Pyrroline-3-hydroxy-5-carboxylate => L-erythro-4-Hydroxyglutamate. L-1-Pyrroline-3-hydroxy-5-carboxylate + NADP+ + 2 H2O <=> L-erythro-4-Hydroxyglutamate + NADPH + H+ (R04445, EC 1.2.1.88). Catalysed by 1-pyrroline-5-carboxylate dehydrogenase: pruA, DKM44_08565.
  Peptide => L-Proline. Peptide + H2O <=> L-Proline + Peptide (R00135, EC 3.4.11.5). Catalysed by proline iminopeptidase: DKM44_00330.

Modules complete in this genome:
  Proline biosynthesis, glutamate => proline (M00015)
  Proline degradation, proline => glutamate (M00970)
